Trehalose biosynthesis in Microchloropsis gaditana

Class: Glycan biosynthesis. Proteins placed by automatic annotation (unreviewed entries).

Member: trehalose-phosphatase (EC 3.1.3.12). Genes: Naga_100118g7 (W7TFM0)
  alpha,alpha-trehalose 6-phosphate + H2O = alpha,alpha-trehalose + phosphate [RHEA:23420]
